Pyridoxal 5'-phosphate biosynthesis in Maudiozyma barnettii

Class: Cofactor biosynthesis. Proteins placed by automatic annotation (unreviewed entries).

Member: pyridoxal 5'-phosphate synthase (glutamine hydrolyzing) (EC 4.3.3.6). Genes: KABA2_11S04312 (A0A8H2VK37)
  aldehydo-D-ribose 5-phosphate + D-glyceraldehyde 3-phosphate + L-glutamine = pyridoxal 5'-phosphate + L-glutamate + phosphate + 3 H2O + H(+) [RHEA:31507]
